Pathway: Histidine metabolism - Methanothermobacter marburgensis
KEGG pathway mmg00340
Organism: Methanothermobacter marburgensis (Prokaryotes > Archaea > Methanobacteriota > Methanothermobacter)
Derived from the reference map by orthology, which does not show that the pathway is active here.
Class: Metabolism > Amino acid metabolism

[Histidine biosynthesis, PRPP => histidine (module M00026, partly present)]
1) 5-Phospho-alpha-D-ribose 1-diphosphate <=> 1-(5-Phospho-D-ribosyl)-ATP. 1-(5-Phospho-D-ribosyl)-ATP + Diphosphate <=> ATP + 5-Phospho-alpha-D-ribose 1-diphosphate (R01071, EC 2.4.2.17). Catalysed by ATP phosphoribosyltransferase: hisG1 (MTBMA_c00910).
2) 1-(5-Phospho-D-ribosyl)-ATP => Phosphoribosyl-AMP. 1-(5-Phospho-D-ribosyl)-ATP + H2O <=> Phosphoribosyl-AMP + Diphosphate (R04035, EC 3.6.1.31). Catalysed by phosphoribosyl-ATP pyrophosphohydrolase: hisE (MTBMA_c16680).
3) Phosphoribosyl-AMP => 5-(5-Phospho-D-ribosylaminoformimino)-1-(5-phosphoribosyl)-imidazole-4-carboxamide. Phosphoribosyl-AMP + H2O <=> 5-(5-Phospho-D-ribosylaminoformimino)-1-(5-phosphoribosyl)-imidazole-4-carboxamide (R04037, EC 3.5.4.19). Catalysed by phosphoribosyl-AMP cyclohydrolase: hisI (MTBMA_c06950).
4) 5-(5-Phospho-D-ribosylaminoformimino)-1-(5-phosphoribosyl)-imidazole-4-carboxamide <=> N-(5'-Phospho-D-1'-ribulosylformimino)-5-amino-1-(5''-phospho-D-ribosyl)-4-imidazolecarboxamide (R04640, EC 5.3.1.16). Catalysed by phosphoribosylformimino-5-aminoimidazole carboxamide ribotide isomerase: MTBMA_c10510, hisA (MTBMA_c12400).
5) N-(5'-Phospho-D-1'-ribulosylformimino)-5-amino-1-(5''-phospho-D-ribosyl)-4-imidazolecarboxamide => D-erythro-1-(Imidazol-4-yl)glycerol 3-phosphate. N-(5'-Phospho-D-1'-ribulosylformimino)-5-amino-1-(5''-phospho-D-ribosyl)-4-imidazolecarboxamide + L-Glutamine <=> D-erythro-1-(Imidazol-4-yl)glycerol 3-phosphate + 1-(5'-Phosphoribosyl)-5-amino-4-imidazolecarboxamide + L-Glutamate (R04558, EC 4.3.2.10). Catalysed by imidazole glycerol-phosphate synthase subunit HisF: hisF (MTBMA_c17240); imidazole glycerol-phosphate synthase subunit HisH: hisH (MTBMA_c01070).
6) D-erythro-1-(Imidazol-4-yl)glycerol 3-phosphate => 3-(Imidazol-4-yl)-2-oxopropyl phosphate. D-erythro-1-(Imidazol-4-yl)glycerol 3-phosphate <=> 3-(Imidazol-4-yl)-2-oxopropyl phosphate + H2O (R03457, EC 4.2.1.19). Catalysed by imidazoleglycerol-phosphate dehydratase: hisB (MTBMA_c00520).
7) 3-(Imidazol-4-yl)-2-oxopropyl phosphate <=> L-Histidinol phosphate. L-Histidinol phosphate + 2-Oxoglutarate <=> 3-(Imidazol-4-yl)-2-oxopropyl phosphate + L-Glutamate (R03243, EC 2.6.1.9). Catalysed by histidinol-phosphate aminotransferase: hisC (MTBMA_c01730).
8) L-Histidinol phosphate => L-Histidinol. Reaction R03013. No gene is listed for this step.
9) L-Histidinol => L-Histidinal. L-Histidinol + NAD+ <=> L-Histidinal + NADH + H+ (R03012, EC 1.1.1.23). Catalysed by histidinol dehydrogenase: hisD (MTBMA_c06740).
10) L-Histidinal => L-Histidine. L-Histidinal + H2O + NAD+ <=> L-Histidine + NADH + H+ (R01163, EC 1.1.1.23). Catalysed by histidinol dehydrogenase: hisD.
